# Phytohormone action > abscisic acid > perception and signalling > signal transducer (KEG)

Organism: Vaccinium macrocarpon
Source: MapMan bin assignment (PLAZA 5.0)

Genes assigned to this bin (2):
- vmacro04042
- vmacro13761

Identifier: 11.1.2.4
Parent bin: Phytohormone action > abscisic acid > perception and signalling
